Organism: Weissella kandleri. Proteins placed by automatic annotation (unreviewed entries).

Member: thymidylate synthase (EC 2.1.1.45). Genes: thyA (IV73_GL001266, A0A0R2JF81)
  dUMP + (6R)-5,10-methylene-5,6,7,8-tetrahydrofolate = 7,8-dihydrofolate + dTMP [RHEA:12104]

Pathway: dTTP biosynthesis (pyrimidine metabolism) in Weissella kandleri.
